Organism: Mus musculus
Source: Rat Genome Database disease ontology annotations
Evidence codes: ISO sequence orthology

Genes annotated directly (1):
- Card9 (caspase recruitment domain family, member 9): ISO from ClinVar PMID:19864672 | susceptibility, ISO from OMIM

Disease: Immunodeficiency 103
Identifier: DOID:9005249
Synonyms: CANDF2; CARD9 IMMUNODEFICIENCY; CARD9-RELATED CONDITION; Familial Candidiasis 2; IMD103; Immunodeficiency 103, susceptibility to fungal infections
Parent terms: is a chronic mucocutaneous candidiasis; is a primary immunodeficiency disease
